# Sirt2
Organism: Rattus norvegicus (translated from human by orthology)
Evidence: text mining, prediction, high-throughput screens or automatic expansion of pathway diagrams; not curated as such by hand
Identifier: Q5RJQ4
Protein name: NAD-dependent protein deacetylase sirtuin-2

Text-mined or predicted regulation:
Phosphorylation at Ser330 by Anxa1 [Sparser; PMID 18332217, 20680393]; Ccna2 [Sparser; PMID 20680393]; Gsk3b [Sparser; PMID 31105527]; A6K295 [REACH; PMID 31825824]; A0A8I6A6S0 [REACH; PMID 31825824]